XMP biosynthesis via de novo pathway in Clostridium liquoris

Class: Purine metabolism. Proteins placed by automatic annotation (unreviewed entries).

Sub-pathway: XMP from IMP
Step 1 of 1: IMP dehydrogenase (EC 1.1.1.205). Genes: guaB_2 (CLLI_10980, A0A2T0B5I1)
  IMP + NAD(+) + H2O = XMP + NADH + H(+) [RHEA:11708]
